Oxidative phosphorylation in Thalassovita mangrovi

Class: Energy metabolism. Proteins placed by automatic annotation (unreviewed entries).

Member: cytochrome-c oxidase (EC 7.1.1.9). Genes: ctaD (GR167_05275, A0A6L8LIB0), ccoN (GR167_12515, A0A6L8LRN7)
  4 Fe(II)-[cytochrome c] + O2 + 8 H(+)(in) = 4 Fe(III)-[cytochrome c] + 2 H2O + 4 H(+)(out) [RHEA:11436]
Other members. Genes: ccoP (GR167_12500, A0A6L8LSH8)
